Sevir.1G376200 targets
Setaria viridis, PlantRegMap

Method: promoter scan with the factor's binding motif, no further support

Genes with the motif in their promoter (275):
Sevir.1G053000, Sevir.1G077800, Sevir.1G077900, Sevir.1G084700, Sevir.1G096000, Sevir.1G126800, Sevir.1G127500, Sevir.1G144300, Sevir.1G149300, Sevir.1G150700, Sevir.1G190800, Sevir.1G204900, Sevir.1G221400, Sevir.1G239100, Sevir.1G244000, Sevir.1G268500, Sevir.1G277500, Sevir.1G285800, Sevir.1G296400, Sevir.1G309800, Sevir.1G327500, Sevir.1G352500, Sevir.2G015200, Sevir.2G027500, Sevir.2G033800,
Sevir.2G057700, Sevir.2G062600, Sevir.2G063000, Sevir.2G066800, Sevir.2G073200, Sevir.2G094700, Sevir.2G105700, Sevir.2G110700, Sevir.2G122000, Sevir.2G134700, Sevir.2G137900, Sevir.2G152600, Sevir.2G157900, Sevir.2G164700, Sevir.2G171400, Sevir.2G188200, Sevir.2G189100, Sevir.2G198600, Sevir.2G201600, Sevir.2G202500, Sevir.2G223300, Sevir.2G230600, Sevir.2G242500, Sevir.2G252600, Sevir.2G253700,
Sevir.2G259200, Sevir.2G264900, Sevir.2G273500, Sevir.2G321000, Sevir.2G326400, Sevir.2G346200, Sevir.2G414300, Sevir.2G435100, Sevir.2G446800, Sevir.2G446900, Sevir.3G002300, Sevir.3G002600, Sevir.3G004300, Sevir.3G007100, Sevir.3G028800, Sevir.3G040600, Sevir.3G070500, Sevir.3G090300, Sevir.3G102100, Sevir.3G102900, Sevir.3G146000, Sevir.3G149800, Sevir.3G160900, Sevir.3G170600, Sevir.3G184900,
Sevir.3G188000, Sevir.3G197900, Sevir.3G202200, Sevir.3G210200, Sevir.3G212500, Sevir.3G219900, Sevir.3G228400, Sevir.3G237100, Sevir.3G250200, Sevir.3G268500, Sevir.3G270400, Sevir.3G320700, Sevir.3G352700, Sevir.3G357100, Sevir.3G360400, Sevir.3G362500, Sevir.3G368100, Sevir.3G376400, Sevir.3G378300, Sevir.3G379800, Sevir.3G383900, Sevir.3G391200, Sevir.4G018800, Sevir.4G023300, Sevir.4G024200,
Sevir.4G027800, Sevir.4G033400, Sevir.4G068800, Sevir.4G071800, Sevir.4G072200, Sevir.4G074300, Sevir.4G086200, Sevir.4G087300, Sevir.4G092500, Sevir.4G104100, Sevir.4G115300, Sevir.4G115400, Sevir.4G147300, Sevir.4G167300, Sevir.4G188800, Sevir.4G201600, Sevir.4G204100, Sevir.4G213700, Sevir.4G222800, Sevir.4G235400, Sevir.4G253200, Sevir.4G255800, Sevir.4G269800, Sevir.4G270800, Sevir.4G280300,
Sevir.4G286000, Sevir.5G022200, Sevir.5G023800, Sevir.5G043200, Sevir.5G044300, Sevir.5G053500, Sevir.5G073200, Sevir.5G082600, Sevir.5G090300, Sevir.5G110200, Sevir.5G122600, Sevir.5G123700, Sevir.5G128700, Sevir.5G133000, Sevir.5G135900, Sevir.5G162300, Sevir.5G174000, Sevir.5G196100, Sevir.5G201700, Sevir.5G201800, Sevir.5G224700, Sevir.5G227100, Sevir.5G231400, Sevir.5G275200, Sevir.5G276400,
Sevir.5G276500, Sevir.5G286600, Sevir.5G286700, Sevir.5G313400, Sevir.5G334200, Sevir.5G343000, Sevir.5G354400, Sevir.5G370800, Sevir.5G390700, Sevir.5G409800, Sevir.5G411900, Sevir.5G435200, Sevir.5G438900, Sevir.5G441300, Sevir.5G443900, Sevir.5G452900, Sevir.5G460700, Sevir.5G471600, Sevir.5G475300, Sevir.6G015700, Sevir.6G018700, Sevir.6G026600, Sevir.6G027300, Sevir.6G034400, Sevir.6G051600,
Sevir.6G063200, Sevir.6G072800, Sevir.6G075200, Sevir.6G121700, Sevir.6G135100, Sevir.6G137700, Sevir.6G138000, Sevir.6G146000, Sevir.6G161800, Sevir.6G164000, Sevir.6G168700, Sevir.6G170100, Sevir.6G178200, Sevir.6G190500, Sevir.6G216000, Sevir.6G224100, Sevir.6G226100, Sevir.6G237100, Sevir.6G251200, Sevir.7G022300, Sevir.7G038400, Sevir.7G047800, Sevir.7G062400, Sevir.7G074400, Sevir.7G116100,
Sevir.7G124100, Sevir.7G143000, Sevir.7G146900, Sevir.7G153400, Sevir.7G157100, Sevir.7G159100, Sevir.7G159500, Sevir.7G166900, Sevir.7G187800, Sevir.7G233400, Sevir.7G234100, Sevir.7G245300, Sevir.7G252400, Sevir.7G257400, Sevir.7G262200, Sevir.7G282900, Sevir.7G305100, Sevir.7G307800, Sevir.7G321500, Sevir.8G018600, Sevir.8G023800, Sevir.8G030200, Sevir.8G044500, Sevir.8G046100, Sevir.8G069200,
Sevir.8G070500, Sevir.8G074100, Sevir.8G082700, Sevir.8G084200, Sevir.8G092100, Sevir.8G116200, Sevir.8G129800, Sevir.8G131800, Sevir.8G135300, Sevir.8G137400, Sevir.8G139600, Sevir.8G142400, Sevir.8G149500, Sevir.8G173200, Sevir.8G181100, Sevir.8G206300, Sevir.8G229600, Sevir.9G021200, Sevir.9G039300, Sevir.9G040000, Sevir.9G057100, Sevir.9G063200, Sevir.9G102600, Sevir.9G139400, Sevir.9G158000,
Sevir.9G163100, Sevir.9G223400, Sevir.9G281000, Sevir.9G287300, Sevir.9G299400, Sevir.9G325600, Sevir.9G351300, Sevir.9G351900, Sevir.9G354100, Sevir.9G354600, Sevir.9G385700, Sevir.9G418000, Sevir.9G437800, Sevir.9G451500, Sevir.9G482500, Sevir.9G497700, Sevir.9G528000, Sevir.9G537200, Sevir.9G539700, Sevir.9G541200, Sevir.9G544900, Sevir.9G569600, Sevir.9G573500, Sevir.9G573600, Sevir.9G583700
